Organism: Mesotoga prima MesG1.Ag.4.2. Proteins placed by automatic annotation (unreviewed entries).

Sub-pathway: 5-amino-1-(5-phospho-D-ribosyl)imidazole-4-carboxamide from 5-amino-1-(5-phospho-D-ribosyl)imidazole-4-carboxylate
Step 2 of 2: adenylosuccinate lyase (EC 4.3.2.2). Genes: Theba_2120 (I2F751)
  (2S)-2-[5-amino-1-(5-phospho-beta-D-ribosyl)imidazole-4-carboxamido]succinate = 5-amino-1-(5-phospho-beta-D-ribosyl)imidazole-4-carboxamide + fumarate [RHEA:23920]
  N(6)-(1,2-dicarboxyethyl)-AMP = fumarate + AMP [RHEA:16853]

Pathway: IMP biosynthesis via de novo pathway (purine metabolism) in Mesotoga prima MesG1.Ag.4.2.
